A KEGG organism pathway
Organism: Rivularia sp. PCC 7116 (Prokaryotes > Bacteria > Cyanobacteriota > Rivularia)
Projected from a reference pathway through KEGG orthologs, so not all of it need apply to this organism.

[Reaction sequence 1]
1) Sulfate <=> Adenylyl sulfate. ATP + Sulfate <=> Diphosphate + Adenylyl sulfate (R00529, EC 2.7.7.4). Catalysed by sulfate adenylyltransferase: Riv7116_0475, Riv7116_0986, Riv7116_5072.
2) Adenylyl sulfate => 3'-Phosphoadenylyl sulfate. ATP + Adenylyl sulfate <=> ADP + 3'-Phosphoadenylyl sulfate (R00509, EC 2.7.1.25). Catalysed by adenylylsulfate kinase: Riv7116_0474, Riv7116_2333.
3) 3'-Phosphoadenylyl sulfate => Sulfite. Thioredoxin + 3'-Phosphoadenylyl sulfate <=> Thioredoxin disulfide + Sulfite + Adenosine 3',5'-bisphosphate (R02021, EC 1.8.4.8). Catalysed by phosphoadenosine phosphosulfate reductase: Riv7116_5071, Riv7116_6049.
4) Sulfite <=> Hydrogen sulfide. Hydrogen sulfide + 6 Oxidized ferredoxin + 3 H2O <=> Sulfite + 6 Reduced ferredoxin + 6 H+ (R00859, EC 1.8.7.1). Catalysed by sulfite reductase (ferredoxin): Riv7116_0863.

[Reaction sequence 2]
1) L-Serine => O-Acetyl-L-serine. L-Serine + Acetyl-CoA <=> O-Acetyl-L-serine + CoA (R00586, EC 2.3.1.30). Catalysed by serine O-acetyltransferase: Riv7116_1231, Riv7116_2938, Riv7116_3492, Riv7116_3842, Riv7116_6367.
2) O-Acetyl-L-serine + Hydrogen sulfide => L-Cysteine. O-Acetyl-L-serine + Hydrogen sulfide <=> L-Cysteine + Acetate (R00897, EC 2.5.1.47). Catalysed by cysteine synthase: Riv7116_4646, Riv7116_5667, Riv7116_6537.

[Further reactions]
  Sulfate <=> Adenylyl sulfate. ADP + Sulfate <=> Orthophosphate + Adenylyl sulfate (R00530, EC 2.7.7.5). Catalysed by sulfate adenylyltransferase (ADP) / ATP adenylyltransferase: Riv7116_0175.
  3'-Phosphoadenylyl sulfate => Adenylyl sulfate. 3'-Phosphoadenylyl sulfate + H2O <=> Adenylyl sulfate + Orthophosphate (R00508, EC 3.1.3.7). Catalysed by 3'(2'), 5'-bisphosphate nucleotidase: Riv7116_1918.
  Hydrogen sulfide => Polysulfide. n Hydrogen sulfide + n Quinone <=> Polysulfide + n Hydroquinone (R10152, EC 1.8.5.4). Catalysed by sulfide:quinone oxidoreductase: Riv7116_1774.
  Methanethiol => Dimethyl sulfide. S-Adenosyl-L-methionine + Methanethiol <=> S-Adenosyl-L-homocysteine + Dimethyl sulfide (R11546, EC 2.1.1.334). Catalysed by methanethiol S-methyltransferase: Riv7116_5563.
  Thiosulfate => Sulfite. Thiosulfate + Cyanide ion <=> Sulfite + Thiocyanate (R01931, EC 2.8.1.1). Catalysed by thiosulfate/3-mercaptopyruvate sulfurtransferase: Riv7116_0531, Riv7116_3128.

[Other genes on the map]
  Riv7116_0594: sulfate/thiosulfate-binding protein [K23163]
  Riv7116_0595: sulfate ABC transporter, permease protein CysT [K02046]
  Riv7116_0596: sulfate ABC transporter, permease protein CysW [K02047]
  Riv7116_0320: sulfate ABC transporter, ATP-binding protein [K02045; EC 7.3.2.3]

The pathway described above: Sulfur metabolism - Rivularia sp. PCC 7116
KEGG pathway riv00920
Class: Metabolism > Energy metabolism

[Modules complete in this genome]
  Cysteine biosynthesis, serine => cysteine (M00021)
  Assimilatory sulfate reduction, sulfate => H2S (M00176)
